Organism: Compostibacillus humi. Proteins placed by automatic annotation (unreviewed entries).

Member: D-alanine--D-alanine ligase (EC 6.3.2.4). Genes: ddl (GCM10010978_33120, A0A8J2TSC0), ddl (GCM10010978_02450, A0A8J2ZPA7)
  2 D-alanine + ATP = D-alanyl-D-alanine + ADP + phosphate + H(+) [RHEA:11224]
Member: UDP-N-acetylmuramate dehydrogenase (EC 1.3.1.98). Genes: murB2 (GCM10010978_09580, A0A8J2ZR55)
  UDP-N-acetyl-alpha-D-muramate + NADP(+) = UDP-N-acetyl-3-O-(1-carboxyvinyl)-alpha-D-glucosamine + NADPH + H(+) [RHEA:12248]
Member: glutamate racemase (EC 5.1.1.3). Genes: racE (GCM10010978_10070, A0A8J2ZQU4)
  L-glutamate = D-glutamate [RHEA:12813]
Member: UDP-N-acetylmuramoyl-L-alanine--D-glutamate ligase (EC 6.3.2.9). Genes: murD (GCM10010978_11290, A0A8J2ZS97)
  UDP-N-acetyl-alpha-D-muramoyl-L-alanine + D-glutamate + ATP = UDP-N-acetyl-alpha-D-muramoyl-L-alanyl-D-glutamate + ADP + phosphate + H(+) [RHEA:16429]
Member: UDP-N-acetylglucosamine 1-carboxyvinyltransferase (EC 2.5.1.7). Genes: murA2 (GCM10010978_06890, A0A8J2ZQN5), murA1 (GCM10010978_06570, A0A8J3EJ36)
  phosphoenolpyruvate + UDP-N-acetyl-alpha-D-glucosamine = UDP-N-acetyl-3-O-(1-carboxyvinyl)-alpha-D-glucosamine + phosphate [RHEA:18681]
Member: UDP-N-acetylmuramate--L-alanine ligase (EC 6.3.2.8). Genes: murC (GCM10010978_24060, A0A8J2TMU1)
  UDP-N-acetyl-alpha-D-muramate + L-alanine + ATP = UDP-N-acetyl-alpha-D-muramoyl-L-alanine + ADP + phosphate + H(+) [RHEA:23372]
Member: UDP-N-acetylmuramoyl-L-alanyl-D-glutamate--2,6-diaminopimelate ligase (EC 6.3.2.13). Genes: murE (GCM10010978_11260, A0A8J2ZRT7)
  UDP-N-acetyl-alpha-D-muramoyl-L-alanyl-D-glutamate + meso-2,6-diaminopimelate + ATP = UDP-N-acetyl-alpha-D-muramoyl-L-alanyl-gamma-D-glutamyl-meso-2,6-diaminopimelate + ADP + phosphate + H(+) [RHEA:23676]
Member: UDP-N-acetylmuramoyl-tripeptide--D-alanyl-D-alanine ligase (EC 6.3.2.10). Genes: murF (GCM10010978_11270, A0A8J2ZQF1)
  D-alanyl-D-alanine + UDP-N-acetyl-alpha-D-muramoyl-L-alanyl-gamma-D-glutamyl-meso-2,6-diaminopimelate + ATP = UDP-N-acetyl-alpha-D-muramoyl-L-alanyl-gamma-D-glutamyl-meso-2,6-diaminopimeloyl-D-alanyl-D-alanine + ADP + phosphate + H(+) [RHEA:28374]
Member: phospho-N-acetylmuramoyl-pentapeptide-transferase (EC 2.7.8.13). Genes: mraY (GCM10010978_11280, A0A8J2ZR68)
  UDP-N-acetyl-alpha-D-muramoyl-L-alanyl-gamma-D-glutamyl-meso-2,6-diaminopimeloyl-D-alanyl-D-alanine + di-trans,octa-cis-undecaprenyl phosphate = di-trans,octa-cis-undecaprenyl diphospho-N-acetyl-alpha-D-muramoyl-L-alanyl-D-glutamyl-meso-2,6-diaminopimeloyl-D-alanyl-D-alanine + UMP [RHEA:28386]
Member: undecaprenyldiphospho-muramoylpentapeptide beta-N-acetylglucosaminyltransferase (EC 2.4.1.227). Genes: murG (GCM10010978_17360, A0A8J2XE38)
  di-trans,octa-cis-undecaprenyl diphospho-N-acetyl-alpha-D-muramoyl-L-alanyl-D-glutamyl-meso-2,6-diaminopimeloyl-D-alanyl-D-alanine + UDP-N-acetyl-alpha-D-glucosamine = di-trans,octa-cis-undecaprenyl diphospho-[N-acetyl-alpha-D-glucosaminyl-(1->4)]-N-acetyl-alpha-D-muramoyl-L-alanyl-D-glutamyl-meso-2,6-diaminopimeloyl-D-alanyl-D-alanine + UDP + H(+) [RHEA:31227]
Other members. Genes: dacA (GCM10010978_20660, A0A8J2TPM1), pbpA (GCM10010978_31910, A0A8J2TRQ2), dacF (GCM10010978_02750, A0A8J2ZPC3), spoVD (GCM10010978_11250, A0A8J2ZRG9), pbpC (GCM10010978_12750, A0A8J2ZSD4), pbpB (GCM10010978_11240, A0A8J3EJH5)

Pathway: peptidoglycan biosynthesis (cell wall biogenesis) in Compostibacillus humi.
